One subsystem of Gut microbiome atlas model msp_0402, a genome-scale metabolic model of unclassified Lachnoclostridium (metagenomic species pangenome msp_0402): 26 reactions.
The model file names no subsystems; reactions are grouped by the subsystem or pathway that their identifiers have in BiGG, VMH, KEGG or MetaCyc, so a group may be only a fragment of its pathway.

1. L-Arginine iminohydrolase, EC 3.5.3.6
   H2O + L-Arginine => NH3 + Citrulline  (cytosol)

2. L-Arginine carboxy-lyase, EC 4.1.1.19
   L-Arginine + H+ => CO2 + Agmatine  (cytosol)

3. Agmatine amidinohydrolase, EC 3.5.3.11
   H2O + Agmatine => Urea + Putrescine  (cytosol)

4. Acetyl-CoA:alkane-alpha,omega-diamine N-acetyltransferase, EC 2.3.1.57
   Acetyl-CoA + Putrescine => CoA + H+ + N-Acetylputrescine  (cytosol)

5. putrescine:2-oxoglutarate aminotransferase, EC 2.6.1.29, 2.6.1.82
   2-Oxoglutarate + Putrescine <=> L-Glutamate + 4-Aminobutanal  (cytosol)

6. ATP:L-glutamate 5-phosphotransferase, EC 2.7.2.11
   ATP + L-Glutamate + H+ <=> ADP + L-Glutamyl 5-phosphate  (cytosol)

7. L-Glutamate-5-semialdehyde:NADP+ 5-oxidoreductase (phosphorylationg), EC 1.2.1.41
   NADP + Phosphate + L-Glutamate5-semialdehyde <=> NADPH + L-Glutamyl 5-phosphate  (cytosol)

8. Acetyl-CoA:L-glutamate N-acetyltransferase, EC 2.3.1.1
   Acetyl-CoA + L-Glutamate => CoA + H+ + N-Acetyl-L-glutamate  (cytosol)

9. N2-Acetyl-L-ornithine:L-glutamate N-acetyltransferase, EC 2.3.1.35
   L-Glutamate + N-Acetylornithine <=> Ornithine + N-Acetyl-L-glutamate  (cytosol)

10. L-Ornithine carboxy-lyase, EC 4.1.1.17
   Ornithine + H+ => CO2 + Putrescine  (cytosol)

11. Carbamoyl-phosphate:L-ornithine carbamoyltransferase, EC 2.1.3.3
   Ornithine + Carbamoylphosphate => Phosphate + 2 H+ + Citrulline  (cytosol)

12. ATP:N-acetyl-L-glutamate 5-phosphotransferase, EC 2.7.2.8
   ATP + H+ + N-Acetyl-L-glutamate <=> ADP + n-acetylglutamyl-phosphate  (cytosol)

13. N-Acetyl-L-glutamate-5-semialdehyde:NADP+ 5-oxidoreductase, EC 1.2.1.38
   NADP + Phosphate + 2-Acetamido-5-oxopentanoate <=> NADPH + n-acetylglutamyl-phosphate  (cytosol)

14. N2-Acetyl-L-ornithine:2-oxoglutarate aminotransferase, EC 2.6.1.11
   2-Oxoglutarate + N-Acetylornithine <=> L-Glutamate + 2-Acetamido-5-oxopentanoate  (cytosol)

15. 4-Aminobutyraldehyde:NAD+ oxidoreductase, EC 1.2.1.3
   H2O + NADP + 4-Aminobutanal => NADPH + 2 H+ + GABA  (cytosol)

16. 4-aminobutanal:NAD+ 1-oxidoreductase, EC 1.2.1.19, 1.2.1.3
   H2O + NAD + 4-Aminobutanal => NADH + 2 H+ + GABA  (cytosol)

17. N2-Acetyl-L-ornithine amidohydrolase, EC 3.5.1.14, 3.5.1.16
   H2O + N-Acetylornithine => Acetate + Ornithine  (cytosol)

18. L-Proline:NAD+ 5-oxidoreductase, EC 1.5.1.2
   NAD + L-Proline <=> NADH + H+ + 1-Pyrroline-5-carboxylate  (cytosol)

19. L-Proline:NADP+ 5-oxidoreductase, EC 1.5.1.2
   NADP + L-Proline <=> NADPH + H+ + 1-Pyrroline-5-carboxylate  (cytosol)

20. Creatinine amidohydrolase, EC 3.5.2.10
   H2O + Creatinine => Creatine  (cytosol)

21. 4-Guanidinobutanamide amidohydrolase, EC 3.5.1.4
   H2O + 4-Guanidinobutanamide => NH3 + 4-Guanidinobutanoate  (cytosol)

22. trans-4-Hydroxy-L-proline:NAD+ 5-oxidoreductase, EC 1.5.1.2, 1.5.1.12
   NAD + trans-4-Hydroxy-L-proline <=> NADH + H+ + 3-Hydroxy-L-1-pyrroline-5-carboxylate  (cytosol)

23. trans-4-Hydroxy-L-proline:NADP+ 5-oxidoreductase, EC 1.5.1.2, 1.5.1.12
   NADP + trans-4-Hydroxy-L-proline <=> NADPH + H+ + 3-Hydroxy-L-1-pyrroline-5-carboxylate  (cytosol)

24. N4-Acetylaminobutanal:NAD+ oxidoreductase, EC 1.2.1.3
   H2O + NAD + N4-Acetylaminobutanal => NADH + 2 H+ + 4-Acetamidobutanoate  (cytosol)

25. rxn05124, EC 1.4.3.-
   H2O + O2 + gamma-L-Glutamylputrescine => NH3 + H2O2 + gamma-glutamyl-gamma-butyraldehyde  (cytosol)

26. carbamoyl-phosphate:N2-succinyl-L-ornithine carbamoyltransferase, EC 2.1.3.11
   Carbamoylphosphate + N2-Succinyl-L-ornithine <=> Phosphate + N-Succinyl-L-citrulline  (cytosol)

Subsystem: Arginine and proline metabolism